Organism: Galdieria sulphuraria

Inferred computationally, by protein orthology, from the curated rice pathway; names of forms and residue numbers follow that pathway's proteins.

Steps:

Step 1: threonine synthase
Reaction: O-phospho-L-homoserine + H2O => Pi + L-Thr
Compartment: cytosol
Catalyst: Gasu_54140, threonine synthase activity (EC 4.2.3.1)
Where:
  L-Thr = L-threonine zwitterion

Members (1): Gasu_54140

These steps make up the pathway: Threonine biosynthesis from homoserine
Plant Reactome R-GSU-1119262; GO: L-threonine biosynthetic process (GO:0009088)

Part of: Amino acid biosynthesis